Path2Models BMID000000141085: Glycerophospholipid metabolism
Organism: Emericella nidulans (strain FGSC A4 / ATCC 38163 / CBS 112.46 / NRRL 194 / M139)
43 reactions and 36 genes.
The model assigns no subsystems; reactions are grouped by the KEGG pathway of their KEGG reaction, so a group may be only a fragment of its pathway. Arrows are two-way because the pipeline did not curate directions.

reaction | equation | compartment | EC | gene rule | PMID
CDP-diacylglycerol:L-serine 3-phosphatidyltransferase | H(+) + CMP + 3-sn-phosphatidyl-L-serine <-> a CDP-diacylglycerol + L-serine | intracellular | 2.7.8.8 | AN2261_2 or AN5661_2 | -
CDP-diacylglycerol:myo-inositol 3-phosphatidyltransferase | H(+) + CMP + a 1-phosphatidyl-1D-myo-inositol <-> myo-inositol + a CDP-diacylglycerol | intracellular | 2.7.8.11 | AN0913_2 | -
CTP:phosphatidate cytidyltransferase | H(+) + diphosphate(3-) + a CDP-diacylglycerol <-> H(+) + a 1,2-diacylglycerol-3-phosphate + CTP(3-) | intracellular | 2.7.7.41 | AN5166_2 | -
1,2-diacyl-sn-glycerol 3-phosphate phosphohydrolase | 1,2-diacyl-sn-glycerol + phosphate <-> a 1,2-diacylglycerol-3-phosphate + H2O | intracellular | 3.1.3.4, 3.1.3.81 | AN0802_2 or AN3177_2 | -
acyl-CoA:1-acyl-sn-glycerol-3-phosphate 2-O-acyltransferase | a 1,2-diacylglycerol-3-phosphate + CoA <-> 1-acyl-sn-glycerol 3-phosphate + acyl-CoA | intracellular | 2.3.1.51 | AN1713_2 or AN6139_2 or AN6530_2 | -
acyl-CoA:sn-glycerol-3-phosphate 1-O-acyltransferase | CoA + 1-acyl-sn-glycerol 3-phosphate <-> acyl-CoA + sn-glycerol 3-phosphate(2-) | intracellular | 2.3.1.15 | AN5599_2 | -
Acyl-CoA:glycerone-phosphate O-acyltransferase | CoA + 1-acylglycerone 3-phosphate <-> acyl-CoA + glycerone phosphate | intracellular | 2.3.1.42 | AN5599_2 | -
Acyl-CoA:1-acyl-sn-glycero-3-phosphocholine O-acyltransferase | a 1,2-diacyl-sn-glycero-3-phosphocholine + CoA <-> acyl-CoA + 1-acylglycerophosphocholine | intracellular | 2.3.1.23, 2.3.1.51 | AN6530_2 | -
Phosphatidylcholine 2-acylhydrolase | H(+) + fatty acid anion + 1-acylglycerophosphocholine <-> H(+) + a 1,2-diacyl-sn-glycero-3-phosphocholine + H2O | intracellular | 3.1.1.4 | AN1713_2 or AN6211_2 | -
Phosphatidylcholine cholinephosphohydrolase | H(+) + choline phosphate + 1,2-diacyl-sn-glycerol <-> a 1,2-diacyl-sn-glycero-3-phosphocholine + H2O | intracellular | 3.1.4.3 | AN2336_2 or AN7691_2 or AN8546_2 | -
Phosphatidylcholine phosphatidohydrolase | H(+) + a 1,2-diacylglycerol-3-phosphate + choline <-> a 1,2-diacyl-sn-glycero-3-phosphocholine + H2O | intracellular | 3.1.4.4 | AN3443_2 or AN6712_2 or AN7334_2 | -
S-Adenosyl-L-methionine:phosphatidyl-N-dimethylethanolamine N-methyltransferase | H(+) + a 1,2-diacyl-sn-glycero-3-phosphocholine + S-adenosyl-L-homocysteine <-> S-adenosyl-L-methionine + phosphatidyl-N,N-dimethylethanolamine | intracellular | 2.1.1.16, 2.1.1.71 | AN1376_2 | -
S-Adenosyl-L-methionine:phosphatidyl-N-methylethanolamine N-methyltransferase | H(+) + S-adenosyl-L-homocysteine + phosphatidyl-N,N-dimethylethanolamine <-> S-adenosyl-L-methionine + phosphatidyl-N-methylethanolamine | intracellular | 2.1.1.16, 2.1.1.71 | AN1376_2 | -
S-Adenosyl-L-methionine:phosphatidylethanolamine N-methyltransferase | H(+) + S-adenosyl-L-homocysteine + phosphatidyl-N-methylethanolamine <-> S-adenosyl-L-methionine + sn-glycero-3-phosphoethanolamine zwitterion | intracellular | 2.1.1.17 | AN2154_2 | -
S-adenosyl-L-methionine:1,2-diacyl-sn-glycerol 3-amino-3-carboxypropyltransferase | H(+) + a diacylglycerolhomoserine + 5'-S-methyl-5'-thioadenosine <-> S-adenosyl-L-methionine + 1,2-diacyl-sn-glycerol | intracellular | - | AN5914_2 | -
Phosphatidylglycerol cholinephosphohydrolase | H2O + sn-glycerol 3-phosphate(2-) <-> H(+) + 1,2-diacyl-sn-glycerol + sn-glycerol 3-phosphate(2-) | intracellular | 3.1.4.3 | AN2336_2 or AN7691_2 or AN8546_2 | -
Phosphatidylethanolamine ethanolaminephosphohydrolase | H2O + sn-glycero-3-phosphoethanolamine zwitterion <-> phosphoethanolamine + 1,2-diacyl-sn-glycerol | intracellular | 3.1.4.3 | AN2336_2 or AN7691_2 or AN8546_2 | -
CDPethanolamine:1,2-diacylglycerol ethanolaminephosphotransferase | H(+) + CMP + sn-glycero-3-phosphoethanolamine zwitterion <-> CDP-ethanolamine(1-) + 1,2-diacyl-sn-glycerol | intracellular | 2.7.8.1 | AN4778_2 | -
CTP:1,2-diacyl-sn-glycerol 3-phosphotransferase | H(+) + a 1,2-diacylglycerol-3-phosphate + CDP <-> 1,2-diacyl-sn-glycerol + CTP(3-) | intracellular | 2.7.1.174 | AN3177_2 or AN0802_2 | -
ATP:1,2-diacylglycerol 3-phosphotransferase | H(+) + a 1,2-diacylglycerol-3-phosphate + ADP <-> ATP + 1,2-diacyl-sn-glycerol | intracellular | 2.7.1.107 | AN0802_2 or AN3177_2 | -
CTP:choline-phosphate cytidylyltransferase | H(+) + choline phosphate + CTP(3-) <-> H(+) + diphosphate(3-) + CDP-choline(1-) | intracellular | 2.7.7.15 | AN1357_2 | -
CTP:ethanolamine-phosphate cytidylyltransferase | H(+) + diphosphate(3-) + CDP-ethanolamine(1-) <-> H(+) + phosphoethanolamine + CTP(3-) | intracellular | 2.7.7.14 | AN4303_2 | -
ATP:ethanolamine O-phosphotransferase | H(+) + phosphoethanolamine + ADP <-> ethanolamine + ATP | intracellular | 2.7.1.82 | AN1141_2 | -
Phosphatidylethanolamine phosphatidohydrolase | H2O + sn-glycero-3-phosphoethanolamine zwitterion <-> a 1,2-diacylglycerol-3-phosphate + ethanolamine | intracellular | 3.1.4.4 | AN3443_2 or AN6712_2 or AN7334_2 | -
L-1-phosphatidylethanolamine:L-serine phosphatidyltransferase | ethanolamine + 3-sn-phosphatidyl-L-serine <-> sn-glycero-3-phosphoethanolamine zwitterion + L-serine | intracellular | 2.7.8.29 | AN0910_2 or AN3188_2 or AN9039_2 | -
Phosphatidylethanolamine 2-acylhydrolase | H2O + sn-glycero-3-phosphoethanolamine zwitterion <-> H(+) + fatty acid anion + 1-acyl-sn-glycero-3-phosphoethanolamine | intracellular | 3.1.1.4 | AN1713_2 or AN6211_2 | -
1-Acyl-sn-glycero-3-phosphoethanolamine aldehydohydrolase | H2O + 1-acyl-sn-glycero-3-phosphoethanolamine <-> H(+) + sn-glycero-3-phosphoethanolamine zwitterion + fatty acid anion | intracellular | 3.1.1.5 | AN1675_2 or AN2481_2 or AN7792_2 | -
L-2-Lysophosphatidylethanolamine aldehydohydrolase | H2O + 2-acyl-sn-glycero-3-phosphoethanolamine <-> sn-glycero-3-phosphoethanolamine zwitterion + fatty acid anion | intracellular | 3.1.1.5 | AN2481_2 | -
R02744 | H2O + 2-acylglycerophosphocholine <-> H(+) + L-alpha-glycerophosphocholine + fatty acid anion | intracellular | 3.1.1.5 | AN2481_2 | -
1-Acyl-sn-glycero-3-phosphocholine acylhydrolase | H2O + 1-acylglycerophosphocholine <-> L-alpha-glycerophosphocholine + fatty acid anion | intracellular | 3.1.1.4, 3.1.1.5 | AN1675_2 or AN2481_2 or AN7792_2 | -
cardiolipin acylhydrolase | H2O + a cardiolipin <-> H(+) + a monolysocardiolipin + fatty acid anion | intracellular | 3.1.1.- | AN4046_2 | -
Acyl-CoA:1-acyl-sn-glycero-3-phosphoethanolamine O-acyltransferase | CoA + sn-glycero-3-phosphoethanolamine zwitterion <-> acyl-CoA + 1-acyl-sn-glycero-3-phosphoethanolamine | intracellular | 2.3.1.23, 2.3.1.51 | AN6530_2 | -
acyl-CoA:1-acyl-sn-glycero-3-phosphoinositol O-acyltransferase | CoA + a 1-phosphatidyl-1D-myo-inositol <-> acyl-CoA + 1-acylglycerophosphoinositol | intracellular | 2.3.1.-, 2.3.1.51 | AN6530_2 | -
acyl-CoA:1-acyl-sn-glycero-3-phosphoglycerol O-acyltransferase | CoA + sn-glycerol 3-phosphate(2-) <-> acyl-CoA + 1-acyl-sn-glycero-3-phosphoglycerol | intracellular | 2.3.1.-, 2.3.1.51 | AN6530_2 | -
acyl-CoA:1-acyl-sn-glycero-3-phosphoserine O-acyltransferase | CoA + 3-sn-phosphatidyl-L-serine <-> 1-acyl-sn-glycero-3-phosphoserine + acyl-CoA | intracellular | 2.3.1.-, 2.3.1.51 | AN6530_2 | -
Phsophatidyl-L-serine carboxy-lyase | H(+) + 3-sn-phosphatidyl-L-serine <-> CO(2) + sn-glycero-3-phosphoethanolamine zwitterion | intracellular | 4.1.1.65 | AN0910_2 or AN3188_2 or AN9039_2 | -
sn-Glycerol-3-phosphate:NAD+ 2-oxidoreductase | H(+) + NADH(2-) + glycerone phosphate <-> sn-glycerol 3-phosphate(2-) + NAD(+) | intracellular | 1.1.1.261, 1.1.1.8, 1.1.1.94 | AN0351_2 or AN6792_2 | -
sn-Glycerol-3-phosphate:(acceptor) 2-oxidoreductase | H(+) + sn-glycerol 3-phosphate(2-) + FAD <-> H(+) + FADH2 + glycerone phosphate | intracellular | 1.1.5.3, 1.1.99.5 | AN1396_2 | -
CDP-diacylglycerol:phosphatidylglycerol 3-phosphatidyltransferase | H(+) + CMP + a cardiolipin <-> a CDP-diacylglycerol + sn-glycerol 3-phosphate(2-) | intracellular | 2.7.8.-, 2.7.8.5 | AN6580_2 | -
R07390 | alditol + a cardiolipin <-> 2 sn-glycerol 3-phosphate(2-) | intracellular | 2.7.8.- | AN6580_2 | -
S-adenosylmethionine:diacylglycerylhomoserine N-methyltransferase (diacylglyceryl-N,N,N-trimethylhomoserine-forming) | 3 H(+) + a diacylglyceryl-N,N,N-trimethylhomoserine + 3 S-adenosyl-L-homocysteine <-> a diacylglycerolhomoserine + 3 S-adenosyl-L-methionine | intracellular | - | AN5914_2 | -
ATP:choline phosphotransferase | H(+) + choline phosphate + ADP <-> ATP + choline | intracellular | 2.7.1.32 | AN0929_2 | -
Phosphocholine phosphohydrolase | H2O + choline phosphate <-> phosphate + choline | intracellular | 2.7.7.15, 3.1.3.75 | AN0929_2 | -

Genes: AN2261_2, AN5661_2, AN0802_2, AN3177_2, AN1713_2, AN6139_2, AN6530_2, AN5599_2, AN0913_2, AN1357_2, AN0929_2, AN4303_2, AN1141_2, AN2336_2, AN7691_2, AN8546_2, AN6211_2, AN3443_2, AN6712_2, AN7334_2, AN0351_2, AN6792_2, AN1396_2, AN4778_2, AN1675_2, AN2481_2, AN7792_2, AN5166_2, AN0910_2, AN3188_2, AN9039_2, AN2154_2, AN6580_2, AN4046_2, AN5914_2, AN1376_2